Gluconeogenesis in Marinobacter guineae

Class: Carbohydrate biosynthesis. Proteins placed by automatic annotation (unreviewed entries).

Member: pyruvate, water dikinase (EC 2.7.9.2). Genes: CLH62_03215 (A0A2G1VIM9)
  pyruvate + ATP + H2O = phosphoenolpyruvate + AMP + phosphate + 2 H(+) [RHEA:11364]
Member: glucose-6-phosphate isomerase (EC 5.3.1.9). Genes: pgi (CLH62_08190, A0A2G1VFP4)
  alpha-D-glucose 6-phosphate = beta-D-fructose 6-phosphate [RHEA:11816]
Member: triose-phosphate isomerase (EC 5.3.1.1). Genes: tpiA (CLH62_02730, A0A2G1VIC6), tpiA (CLH62_07915, A0A2G1VL36)
  D-glyceraldehyde 3-phosphate = dihydroxyacetone phosphate [RHEA:18585]
Member: phosphoenolpyruvate carboxykinase (ATP) (EC 4.1.1.49). Genes: pckA (CLH62_12400, A0A2G1VEN3)
  oxaloacetate + ATP = phosphoenolpyruvate + ADP + CO2 [RHEA:18617]
